Organism: Lotus japonicus
Source: MapMan bin assignment (MapMan store resource 543)

Genes assigned to this bin (3):
- lotjagi1g1v0549500
- lotjagi2g1v0205700
- lotjagi4g1v0453500

MapMan bin: Protein biosynthesis > ribosome biogenesis > small ribosomal subunit (SSU) > SSU proteome > component eS7
Identifier: 17.1.3.1.9
Parent bin: Protein biosynthesis > ribosome biogenesis > small ribosomal subunit (SSU) > SSU proteome
